A KEGG organism pathway
Organism: Pseudomonas syringae pv. tomato DC3000 (Prokaryotes > Bacteria > other Gammaproteobacteria > Pseudomonas)
The steps and any description are KEGG's general ones. This genome's genes are matched to them by orthology.

## Reaction sequence 1
1) Phosphoenolpyruvate + D-Erythrose 4-phosphate => 2-Dehydro-3-deoxy-D-arabino-heptonate 7-phosphate. Phosphoenolpyruvate + D-Erythrose 4-phosphate + H2O <=> 2-Dehydro-3-deoxy-D-arabino-heptonate 7-phosphate + Orthophosphate (R01826, EC 2.5.1.54). Catalysed by 3-deoxy-7-phosphoheptulonate synthase: PSPTO_1772, aroF-1 (PSPTO_2275), aroF-2 (PSPTO_3027).
2) 2-Dehydro-3-deoxy-D-arabino-heptonate 7-phosphate => 3-Dehydroquinate. 2-Dehydro-3-deoxy-D-arabino-heptonate 7-phosphate <=> 3-Dehydroquinate + Orthophosphate (R03083, EC 4.2.3.4). Catalysed by 3-dehydroquinate synthase: aroB (PSPTO_5126).
3) 3-Dehydroquinate <=> 3-Dehydroshikimate. 3-Dehydroquinate <=> 3-Dehydroshikimate + H2O (R03084, EC 4.2.1.10). Catalysed by 3-dehydroquinate dehydratase II: aroQ (PSPTO_4859).
4) 3-Dehydroshikimate <=> Shikimate. Shikimate + NADP+ <=> 3-Dehydroshikimate + NADPH + H+ (R02413, EC 1.1.1.25). Catalysed by shikimate dehydrogenase: aroE (PSPTO_0169).
5) Shikimate => Shikimate 3-phosphate. ATP + Shikimate <=> ADP + Shikimate 3-phosphate (R02412, EC 2.7.1.71). Catalysed by shikimate kinase: aroK (PSPTO_5127).
6) Shikimate 3-phosphate <=> 5-O-(1-Carboxyvinyl)-3-phosphoshikimate. Phosphoenolpyruvate + Shikimate 3-phosphate <=> Orthophosphate + 5-O-(1-Carboxyvinyl)-3-phosphoshikimate (R03460, EC 2.5.1.19). Catalysed by 3-phosphoshikimate 1-carboxyvinyltransferase: aroA (PSPTO_1041); cyclohexadieny/prephenate dehydrogenase / 3-phosphoshikimate 1-carboxyvinyltransferase: PSPTO_1748.
7) 5-O-(1-Carboxyvinyl)-3-phosphoshikimate => Chorismate. 5-O-(1-Carboxyvinyl)-3-phosphoshikimate <=> Chorismate + Orthophosphate (R01714, EC 4.2.3.5). Catalysed by chorismate synthase: aroC (PSPTO_2043).

## Reaction sequence 2
1) Chorismate => Anthranilate. Chorismate + Ammonia <=> Anthranilate + Pyruvate + H2O (R00985, EC 4.1.3.27). Catalysed by anthranilate synthase component I: trpE (PSPTO_0568); anthranilate synthase component II: trpG (PSPTO_0592). Alternatively: Chorismate + L-Glutamine <=> Anthranilate + Pyruvate + L-Glutamate (R00986, EC 4.1.3.27). Catalysed by anthranilate synthase component I: trpE; anthranilate synthase component II: trpG.
2) Anthranilate <=> N-(5-Phospho-D-ribosyl)anthranilate. N-(5-Phospho-D-ribosyl)anthranilate + Diphosphate <=> Anthranilate + 5-Phospho-alpha-D-ribose 1-diphosphate (R01073, EC 2.4.2.18). Catalysed by anthranilate phosphoribosyltransferase: trpD (PSPTO_0593).
3) N-(5-Phospho-D-ribosyl)anthranilate <=> 1-(2-Carboxyphenylamino)-1-deoxy-D-ribulose 5-phosphate (R03509, EC 5.3.1.24). Catalysed by phosphoribosylanthranilate isomerase: trpF (PSPTO_3816).
4) 1-(2-Carboxyphenylamino)-1-deoxy-D-ribulose 5-phosphate <=> Indoleglycerol phosphate. 1-(2-Carboxyphenylamino)-1-deoxy-D-ribulose 5-phosphate <=> Indoleglycerol phosphate + CO2 + H2O (R03508, EC 4.1.1.48). Catalysed by indole-3-glycerol phosphate synthase: trpC (PSPTO_0594).
5) Indoleglycerol phosphate <=> L-Tryptophan. L-Serine + Indoleglycerol phosphate <=> L-Tryptophan + D-Glyceraldehyde 3-phosphate + H2O (R02722, EC 4.2.1.20). Catalysed by tryptophan synthase alpha chain: trpA (PSPTO_0159); tryptophan synthase beta chain: trpB (PSPTO_0158).

## Reaction sequence 3
1) Chorismate <=> Prephenate (R01715, EC 5.4.99.5). Catalysed by chorismate mutase: aroH (PSPTO_0357); chorismate mutase / prephenate dehydratase: pheA (PSPTO_1747).
2) Prephenate => Phenylpyruvate. Prephenate <=> Phenylpyruvate + H2O + CO2 (R01373, EC 4.2.1.51, 4.2.1.91). Catalysed by cyclohexadienyl dehydratase: PSPTO_1335; chorismate mutase / prephenate dehydratase: pheA.
3) Phenylpyruvate <=> L-Phenylalanine. L-Phenylalanine + 2-Oxoglutarate <=> Phenylpyruvate + L-Glutamate (R00694, EC 2.6.1.1, 2.6.1.57, 2.6.1.9). Catalysed by aspartate aminotransferase: aspB (PSPTO_2925); histidinol-phosphate aminotransferase: hisC (PSPTO_4437); aromatic-amino-acid transaminase: aspC (PSPTO_2163), tyrB (PSPTO_5339).

## Reaction sequence 4
1) Chorismate <=> Prephenate. Reaction R01715 (aroH, pheA), as in step 1 of reaction sequence 3.
2) Prephenate => L-Arogenate. Oxaloacetate + L-Arogenate <=> L-Aspartate + Prephenate (R01731, EC 2.6.1.57). Catalysed by aromatic-amino-acid transaminase: aspC, tyrB.
3) L-Arogenate => L-Tyrosine. L-Arogenate + NAD+ <=> L-Tyrosine + CO2 + NADH + H+ (R00732, EC 1.3.1.43). Catalysed by cyclohexadieny/prephenate dehydrogenase / 3-phosphoshikimate 1-carboxyvinyltransferase: PSPTO_1748.

## Reaction sequence 5
1) Chorismate <=> Prephenate. Reaction R01715 (aroH, pheA), as in step 1 of reaction sequence 3.
2) Prephenate <=> 3-(4-Hydroxyphenyl)pyruvate. Prephenate + NAD+ <=> 3-(4-Hydroxyphenyl)pyruvate + CO2 + NADH + H+ (R01728, EC 1.3.1.12). Catalysed by cyclohexadieny/prephenate dehydrogenase / 3-phosphoshikimate 1-carboxyvinyltransferase: PSPTO_1748.
3) 3-(4-Hydroxyphenyl)pyruvate <=> L-Tyrosine. L-Tyrosine + 2-Oxoglutarate <=> 3-(4-Hydroxyphenyl)pyruvate + L-Glutamate (R00734, EC 2.6.1.1, 2.6.1.57, 2.6.1.9). Catalysed by aspartate aminotransferase: aspB; histidinol-phosphate aminotransferase: hisC; aromatic-amino-acid transaminase: aspC, tyrB.

## Further reactions
- L-Arogenate => L-Phenylalanine. L-Arogenate <=> L-Phenylalanine + H2O + CO2 (R00691, EC 4.2.1.51, 4.2.1.91). Catalysed by cyclohexadienyl dehydratase: PSPTO_1335; chorismate mutase / prephenate dehydratase: pheA.
- 3-Dehydroshikimate => 3,4-Dihydroxybenzoate. 3-Dehydroshikimate <=> 3,4-Dihydroxybenzoate + H2O (R01627, EC 4.2.1.118). Catalysed by 3-dehydroshikimate dehydratase: PSPTO_2346.
- Shikimate <=> 3-Dehydroshikimate. Shikimate + PQQ <=> 3-Dehydroshikimate + PQQH2 (R02415, EC 1.1.5.8). Catalysed by quinate dehydrogenase (quinone): gcd-1 (PSPTO_2568).
- Shikimate <=> 3-Dehydroshikimate. Shikimate + NAD+ <=> 3-Dehydroshikimate + NADH + H+ (R06847, EC 1.1.1.24). Catalysed by quinate/shikimate dehydrogenase (NAD+): PSPTO_2348.
- Indoleglycerol phosphate <=> Indole. Indoleglycerol phosphate <=> Indole + D-Glyceraldehyde 3-phosphate (R02340, EC 4.2.1.20). Catalysed by tryptophan synthase alpha chain: trpA; tryptophan synthase beta chain: trpB.
- Indole => L-Tryptophan. L-Serine + Indole <=> L-Tryptophan + H2O (R00674, EC 4.2.1.20). Catalysed by tryptophan synthase alpha chain: trpA; tryptophan synthase beta chain: trpB.
- L-Phenylalanine => L-Tyrosine. Tetrahydrobiopterin + L-Phenylalanine + Oxygen <=> Dihydrobiopterin + L-Tyrosine + H2O (R01795, EC 1.14.16.1). Catalysed by phenylalanine-4-hydroxylase: phhA (PSPTO_1822).
- Quinate <=> 3-Dehydroquinate. Quinate + NAD+ <=> 3-Dehydroquinate + NADH + H+ (R01872, EC 1.1.1.24). Catalysed by quinate/shikimate dehydrogenase (NAD+): PSPTO_2348.
- Quinate <=> 3-Dehydroquinate. Quinate + PQQ <=> PQQH2 + 3-Dehydroquinate (R01873, EC 1.1.5.8). Catalysed by quinate dehydrogenase (quinone): gcd-1.

This pathway is Phenylalanine, tyrosine and tryptophan biosynthesis - Pseudomonas syringae pv. tomato DC3000.
KEGG pathway pst00400
Class: Metabolism > Amino acid metabolism

## Modules complete in this genome
- Shikimate pathway, phosphoenolpyruvate + erythrose-4P => chorismate (M00022)
- Tryptophan biosynthesis, chorismate => tryptophan (M00023)
- Phenylalanine biosynthesis, chorismate => phenylpyruvate => phenylalanine (M00024)
- Tyrosine biosynthesis, chorismate => arogenate => tyrosine (M00040)
